Signalling family: HH signalling
Organism: Danio rerio
Source: CellChatDB

Ligand -> receptor pairs (+ joins subunits):
- ihhb -> ptch1+smo (secreted signaling; KEGG: mmu04340; PMID 25701396)
- ihha -> ptch1+smo (secreted signaling; KEGG: mmu04340; PMID 25701396)
- dhh -> ptch1+smo (secreted signaling; KEGG: mmu04340; PMID 25701396)
- shha -> ptch1+smo (secreted signaling; KEGG: mmu04340; PMID 25701396)
- shhb -> ptch1+smo (secreted signaling; KEGG: mmu04340; PMID 25701396)
- ihhb -> ptch2+smo (secreted signaling; KEGG: mmu04340; PMID 25701396)
- ihha -> ptch2+smo (secreted signaling; KEGG: mmu04340; PMID 25701396)
- dhh -> ptch2+smo (secreted signaling; KEGG: mmu04340; PMID 25701396)
- shha -> ptch2+smo (secreted signaling; KEGG: mmu04340; PMID 25701396)
- shhb -> ptch2+smo (secreted signaling; KEGG: mmu04340; PMID 25701396)

Co-stimulatory receptors: 
Co-inhibitory receptors: hhip
Ligand-side genes: dhh (Desert hedgehog protein (Fragment)); ihha; ihhb (Indian hedgehog B protein); shha (Sonic hedgehog protein); shhb (Tiggy-winkle hedgehog protein)
Receptor genes: ptch1 (Protein patched homolog 1); ptch2; smo (Protein smoothened)